RNA polymerase in Loktanella salsilacus 1A07899

Genome GCF_024206795.1 (Alphaproteobacteria); 6 of 16 orthologous groups present.

- RpoA, DNA-directed RNA polymerase, alpha subunit/40 kD subunit (COG0202): KBW81_RS01035 (WP_090189670.1, 338 aa)
- RpoB, DNA-directed RNA polymerase, beta subunit/140 kD subunit (COG0085): KBW81_RS00840 (WP_254248018.1, 1379 aa)
- RpoC, DNA-directed RNA polymerase, beta' subunit/160 kD subunit (COG0086): KBW81_RS00845 (WP_090191909.1, 1419 aa)
- RpoD, DNA-directed RNA polymerase, sigma subunit (sigma70/sigma32) (COG0568): KBW81_RS01875 (WP_090190473.1, 292 aa), KBW81_RS10950 (WP_090189264.1, 298 aa), KBW81_RS11160 (WP_090189199.1, 659 aa)
- RpoE, DNA-directed RNA polymerase specialized sigma subunit, sigma24 family (COG1595): KBW81_RS00540 (WP_090190602.1, 184 aa), KBW81_RS00550 (WP_090190603.1, 271 aa), KBW81_RS05150 (WP_254248565.1, 183 aa), KBW81_RS11725 (WP_254247293.1, 199 aa), KBW81_RS13135 (WP_090185890.1, 187 aa)
- RpoZ, DNA-directed RNA polymerase, subunit K/omega (COG1758): KBW81_RS00630 (WP_090190625.1, 117 aa)
Not found in this genome: RpoE (COG3343), RpoEps (COG5503), RpoF (COG1460), RpoN (COG1508), FliA (COG1191), RPB5 (COG2012), RPB7 (COG1095), RPB9 (COG1594), RPB11 (COG1761), RPC10 (COG1996)
